EMBL GEMs Chlorobium limicola DSM 245: Glycine and Serine Metabolism
Organism: Chlorobium limicola DSM 245
8 reactions and 8 genes.
The model file names no subsystems; reactions are grouped by the subsystem or pathway that their identifiers have in BiGG, VMH, KEGG or MetaCyc, so a group may be only a fragment of its pathway.

1. D-serine dehydrogenase (DSERDHr)
   Nicotinamide adenine dinucleotide phosphate + D-Serine <=> 2-Aminomalonate semialdehyde + H+ + Nicotinamide adenine dinucleotide phosphate - reduced  (cytosol)
   Genes: WP_012467258.1

2. L-serine dehydrogenase (LSERDHr), EC 1.1.1.276
   Nicotinamide adenine dinucleotide phosphate + L-Serine <=> 2-Aminomalonate semialdehyde + H+ + Nicotinamide adenine dinucleotide phosphate - reduced  (cytosol)
   Genes: WP_012467258.1

3. Glycerate kinase (GLYCK2), EC 2.7.1.31
   ATP + (R)-Glycerate => D-Glycerate 2-phosphate + ADP + H+  (cytosol)

4. Phosphoglycerate dehydrogenase (PGCD), EC 1.1.1.95
   3-Phospho-D-glycerate + Nicotinamide adenine dinucleotide => 3-Phosphohydroxypyruvate + H+ + Nicotinamide adenine dinucleotide - reduced  (cytosol)
   Genes: WP_012465922.1 or WP_012466797.1 or WP_012466801.1

5. Phosphoserine transaminase (PSERT), EC 2.6.1.52
   3-Phosphohydroxypyruvate + L-Glutamate => 2-Oxoglutarate + O-Phospho-L-serine  (cytosol)

6. Phosphoserine phosphatase (L-serine) (PSP_L), EC 3.1.3.3
   H2O + O-Phospho-L-serine => Phosphate + L-Serine  (cytosol)
   Genes: WP_012465196.1

7. Glycine hydroxymethyltransferase, reversible (GHMT2r), EC 2.1.2.1
   L-Serine + 5,6,7,8-Tetrahydrofolate <=> Glycine + H2O + 5,10-Methylenetetrahydrofolate  (cytosol)
   Genes: WP_041466021.1

8. Glycine C-acetyltransferase (GLYAT), EC 2.3.1.37
   Acetyl-CoA + Glycine <=> L-2-Amino-3-oxobutanoate + Coenzyme A  (cytosol)
   Genes: WP_012465459.1 or WP_041466045.1